Pathway: Cationic antimicrobial peptide (CAMP) resistance - Rathayibacter iranicus
KEGG pathway ria01503
Organism: Rathayibacter iranicus (Prokaryotes > Bacteria > Actinomycetota > Rathayibacter)
Derived from the reference map by orthology, which does not show that the pathway is active here.
Class: Human Diseases > Drug resistance: antimicrobial

Cationic antimicrobial peptides (CAMPs) play an important role in host defense against microbial infection and are key components of the innate immune response. These are found among all classes of life ranging from prokaryotes to humans. In addition to the natural peptides, thousands of synthetic variants have been produced. CAMPs weaken the integrity of the bacterial inner and outer membranes and subsequently kill bacterial cells. On the other hand, bacteria have developed a number of mechanisms against CAMPs. These resistance mechanisms include decreased affinity to CAMPs by substitution of anionic cell surface constituents with cationic molecules; biosynthesis and crosslinking of cell envelope components; external trapping mechanisms that bind or neutralize the CAMPs by direct secretion of proteins, or the release of CAMPs binding molecules from the host cell surface; membrane efflux pumps; and production of peptidases.

Genes:
  C7V51_12400: peptidylprolyl isomerase [K03767; EC 5.2.1.8]
  C7V51_07930: DUF2156 domain-containing protein [K14205; EC 2.3.2.3]
